Siroheme biosynthesis in Monilinia laxa

Class: Porphyrin-containing compound metabolism. Proteins placed by automatic annotation (unreviewed entries).

Sub-pathway: sirohydrochlorin from precorrin-2
Step 1 of 1: precorrin-2 dehydrogenase (EC 1.3.1.76). Genes: EYC80_001823 (A0A5N6K651)
  precorrin-2 + NAD(+) = sirohydrochlorin + NADH + 2 H(+) [RHEA:15613]
